Organism: Clostridium homopropionicum DSM 5847. Proteins placed by automatic annotation (unreviewed entries).

Sub-pathway: AMP from ADP
Step 1 of 1: adenylate kinase (EC 2.7.4.3). Genes: adk (CLHOM_19690, A0A0L6ZA76)
  AMP + ATP = 2 ADP [RHEA:12973]

Sub-pathway: AMP from adenine
Step 1 of 1: adenine phosphoribosyltransferase (EC 2.4.2.7). Genes: apt (CLHOM_06660, A0A0L6ZE44)
  AMP + diphosphate = 5-phospho-alpha-D-ribose 1-diphosphate + adenine [RHEA:16609]

Pathway: AMP biosynthesis via salvage pathway (purine metabolism) in Clostridium homopropionicum DSM 5847.
